Organism: Marinomonas arctica. Proteins placed by automatic annotation (unreviewed entries).

Sub-pathway: FMN from riboflavin (ATP route)
Step 1 of 1: riboflavin kinase (EC 2.7.1.26); FAD synthase (EC 2.7.7.2). Genes: ribF (IBG28_19785, A0A7H1J5T4)
  riboflavin + ATP = FMN + ADP + H(+) [RHEA:14357]
  FMN + ATP + H(+) = FAD + diphosphate [RHEA:17237]

Pathway: FMN biosynthesis (cofactor biosynthesis) in Marinomonas arctica.
